L-serine biosynthesis in Sphingorhabdus rigui

Class: Amino-acid biosynthesis. Proteins placed by automatic annotation (unreviewed entries).

Sub-pathway: L-serine from 3-phospho-D-glycerate
Step 1 of 3: phosphoglycerate dehydrogenase (EC 1.1.1.95); 2-oxoglutarate reductase (EC 1.1.1.399). Genes: GGR91_000579 (A0A840AZD1)
  (2R)-3-phosphoglycerate + NAD(+) = 3-phosphooxypyruvate + NADH + H(+) [RHEA:12641]
  (R)-2-hydroxyglutarate + NAD(+) = 2-oxoglutarate + NADH + H(+) [RHEA:49612]
Step 2 of 3: phosphoserine transaminase (EC 2.6.1.52). Genes: GGR91_000578 (A0A840AZD6)
  O-phospho-L-serine + 2-oxoglutarate = 3-phosphooxypyruvate + L-glutamate [RHEA:14329]
Step 3 of 3: phosphoserine phosphatase (EC 3.1.3.3). Genes: GGR91_000844 (A0A840B053)
  O-phospho-D-serine + H2O = D-serine + phosphate [RHEA:24873]
  O-phospho-L-serine + H2O = L-serine + phosphate [RHEA:21208]
